Oxidative phosphorylation in Streptomyces aurantiacus JA 4570

Class: Energy metabolism. Proteins placed by automatic annotation (unreviewed entries).

Member: cytochrome-c oxidase (EC 7.1.1.9). Genes: STRAU_7107 (S3ZB53), STRAU_1450 (S3ZQG1), STRAU_2813 (S4A0C8)
  4 Fe(II)-[cytochrome c] + O2 + 8 H(+)(in) = 4 Fe(III)-[cytochrome c] + 2 H2O + 4 H(+)(out) [RHEA:11436]
